Sevir.1G010100 targets
Setaria viridis, PlantRegMap

Method: promoter motif matches that lie in conserved elements or pass the FunTFBS conservation filter

Targets with a functional binding site (FunTFBS) (45):
Sevir.9G573800 Sevir.8G012800 Sevir.4G102600 Sevir.8G066700 Sevir.3G287500 Sevir.8G090000 Sevir.4G000700 Sevir.4G197300 Sevir.2G158600 Sevir.2G001300 Sevir.3G177200 Sevir.9G187400 Sevir.9G025300 Sevir.9G113900 Sevir.3G144200 Sevir.3G175800 Sevir.3G287400 Sevir.6G251600 Sevir.7G061100 Sevir.3G144100 Sevir.3G388800 Sevir.1G207400 Sevir.2G250200 Sevir.7G331100 Sevir.5G023100
Sevir.5G015600 Sevir.5G330800 Sevir.2G134200 Sevir.3G282200 Sevir.8G054900 Sevir.1G048900 Sevir.8G164300 Sevir.5G149400 Sevir.2G130400 Sevir.1G141400 Sevir.7G299000 Sevir.9G292900 Sevir.5G048500 Sevir.1G342400 Sevir.6G251700 Sevir.4G197400 Sevir.2G042700 Sevir.9G256200 Sevir.3G222800 Sevir.5G112600

Targets with a motif in a conserved element (64):
Sevir.1G026400, Sevir.5G321000, Sevir.5G385800, Sevir.5G277200, Sevir.3G260400, Sevir.6G141500, Sevir.9G475000, Sevir.1G083200, Sevir.6G034800, Sevir.2G346400, Sevir.9G053200, Sevir.3G273000, Sevir.1G207800, Sevir.6G253800, Sevir.3G426600, Sevir.3G330800, Sevir.6G155500, Sevir.9G411000, Sevir.9G260700, Sevir.5G418000, Sevir.3G190500, Sevir.9G298300, Sevir.9G582600, Sevir.7G074100, Sevir.1G253900,
Sevir.7G126500, Sevir.1G208100, Sevir.9G536500, Sevir.8G163500, Sevir.8G031200, Sevir.1G202900, Sevir.7G128200, Sevir.3G397500, Sevir.5G001000, Sevir.7G308900, Sevir.5G209700, Sevir.1G383500, Sevir.1G172800, Sevir.9G467100, Sevir.9G456700, Sevir.9G289900, Sevir.3G392500, Sevir.7G195400, Sevir.5G192500, Sevir.2G447400, Sevir.7G201800, Sevir.9G242100, Sevir.8G040300, Sevir.5G042100, Sevir.3G065300,
Sevir.9G079700, Sevir.3G111500, Sevir.5G383000, Sevir.1G278000, Sevir.5G125500, Sevir.9G574700, Sevir.5G144200, Sevir.2G309500, Sevir.5G101200, Sevir.3G304700, Sevir.3G062400, Sevir.4G263500, Sevir.9G102200, Sevir.1G289300
